Minicystis-rosea (paromita98/RECONSTRUCTION-OF-GENOME-SCALE-METABOLIC-MODEL): sedoheptulose bisphosphate bypass
Organism: Minicystis rosea
4 reactions.

reaction | equation | compartment | EC | gene rule | PMID
D-fructose-1,6-bisphosphate D-glyceraldehyde-3-phosphate-lyase (glycerone-phosphate-forming) | D-fructose-1,6-bisphosphate <-> Glycerone-phosphate + Glyceraldehyde3-phosphate | cytosol | 4.1.2.13, 4.1.2.7 | - | -
Sedoheptulose 1,7-bisphosphate D-glyceraldehyde-3-phosphate-lyase | Sedoheptulose 1,7-bisphosphate <-> Glycerone-phosphate + D-Erythrose4-phosphate | cytosol | 4.1.2.13, 4.1.2.7 | - | -
D-Fructose 1-phosphate D-glyceraldehyde-3-phosphate-lyase | D-fructose-1-phosphate <-> Glycerone-phosphate + D-Glyceraldehyde | cytosol | 4.1.2.13, 4.1.2.7 | - | -
beta-D-fructose-1,6-bisphosphate D-glyceraldehyde-3-phosphate-lyase (glycerone-phosphate-forming) | 1,6-di-O-phosphonato-beta-D-fructofuranose <-> Glycerone-phosphate + Glyceraldehyde3-phosphate | cytosol | 4.1.2.13, 4.1.2.7 | - | -